Clusters of the STRING functional association network
Organism: Pyrococcus horikoshii OT3

Mixed, incl. Methyltransferase domain 25, and Immunoglobulin-like fold: PH0583, PH0602, PH0603, PH0604, PH0904, PHS030, PH1033, PH1301, PH1302, PH1303, PH1304, PH1305
Methyltransferase domain 25, and Immunoglobulin-like fold: PH1301, PH1302, PH1303, PH1304, PH1305
Basal transcription factors: PH0619, PH0697, PH0864, PH1009, PH1482
Domain of unknown function DUF234, and ATPase domain: PH0630, PHS022, PHS026, PH0830, PH0840, PH0841, PH0842, PH0843, PH0844, PH0976, PH0977, PH1067, PH1068, PH1263, PH1264
Domain of unknown function DUF234, and ATPase domain predominantly from Archaea: PHS026, PH0830, PH0840, PH0841, PH0842, PH0843, PH0844
Mixed, incl. Toxin-antitoxin complex, and Uncharacterised conserved protein UCP019240, SpoVT/AbrB-related: PH0404, PH0405, PH0406, PH0407, PH0408, PH0409, PHS008, PHS013, PHS014, PHS015, PHS016, PHS018, PH0412, PH0708, PH1179, PH1180, PH1181, PH1298, PH1299, PH1300
Mixed, incl. Toxin-antitoxin complex, and Uncharacterised conserved protein UCP019240, SpoVT/AbrB-related: PHS013, PHS014, PHS015, PHS016, PHS018, PH0412, PH0708, PH1179, PH1180, PH1181, PH1298, PH1299, PH1300
Mixed, incl. Toxin-antitoxin complex, and Probable ribonuclease VapC, Thermococci: PHS013, PHS014, PHS015, PHS016, PHS018, PH0412, PH0708
tRNA aminoacylation: PH0108, PH0241, PH0285, PH0290, PH0314, PH0525, PH0574, PH0636, PH0657, PH0658, PH0699, PH0710, PH0965, PH0993, PH1011, PH1065, PH1208, PH1478, PH1614, PH1686, PH1823, PH1921
Mixed, incl. Homeobox-like domain superfamily, and Sugar-specific transcriptional regulator TrmB: PH0404, PH0405, PH0406, PH0407, PH0408, PH0409, PHS008
Aminoacyl-tRNA synthetase: PH0241, PH0285, PH0290, PH0314, PH0636, PH0657, PH0658, PH0699, PH0710, PH0965, PH0993, PH1011, PH1065, PH1478, PH1614, PH1686, PH1921
Aminoacyl-tRNA synthetase: PH0290, PH0314, PH0636, PH0699, PH0710, PH0965, PH0993, PH1011, PH1065, PH1478, PH1686, PH1921
tRNA synthetase class II core domain (G, H, P, S and T), and tRNA synthetases class I (W and Y): PH0290, PH0314, PH0636, PH0699, PH0710, PH1011, PH1921
Mostly uncharacterized, incl. Response to water, and DNA binding: PH0055, PH0216, PH0221, PHS003, PHS004, PHS009, PH0428, PH1182, PH1183, PH1184, PH1185, PH1187, PH1741, PH1861
Mixed, incl. Response to water, and Transmembrane: PH0055, PH0216, PH0221, PHS009, PH0428, PH1184, PH1187, PH1741, PH1861
Transmembrane, and ATPases associated with a variety of cellular activities: PH1186, PH1188, PH1189, PH1190, PH1191, PH1192, PH1193, PH1194, PH1195, PH1196, PH1198, PH1199
Transmembrane: PH1189, PH1190, PH1191, PH1192, PH1193, PH1194
Aminoacyl-tRNA synthetase, class Ia, anticodon-binding: PH0965, PH0993, PH1065, PH1478, PH1686
Ribonuclease P complex, and Exosome: PH0043, PH1481, PH1548, PH1549, PH1551, PH1552, PH1601, PH1771, PH1875, PH1876, PH1877
Exosome: PH0043, PH1548, PH1549, PH1551, PH1552
Mixed, incl. Antigen processing-Cross presentation, and JAB/MPN domain: PH0017, PH0126, PH0127, PH0178, PH0201, PH0245, PH0451, PH0452, PH1217, PH1402, PH1426, PH1488, PH1553, PH1840, PH1842
Proteasome: PH0201, PH0245, PH0451, PH1402, PH1553
Mixed, incl. Detoxification, and Lon protease: PH0017, PH0178, PH0452, PH1217, PH1426, PH1842
Chromosome, and AAA domain: PH1752, PH1753, PH1754, PHS051, PHS053
tRNA modification: PH0115, PH0300, PH0644, PH0793, PH0962, PH1069, PH1116, PH1242, PH1401, PH1538, PH1644, PH1705, PH1731, PH1829, PH1858, PH1887
Mixed, incl. Pseudouridine synthesis, and Methyltransferase complex: PH0300, PH0644, PH0962, PH1116, PH1242, PH1401, PH1538, PH1644, PH1731, PH1829, PH1858
Pseudouridine synthesis, and tRNA thio-modification: PH0300, PH0962, PH1242, PH1401, PH1538, PH1644
Methyltransferase TYW3, and SAM-dependent methyltransferase TRM5/TYW2-type: PH0115, PH0793, PH1069, PH1705, PH1887
Mixed, incl. tRNA (guanine-N1-)-methyltransferase, N-terminal, and Transglutaminase-like: PH0460, PH0461, PH0462, PH0463, PHS019, PH1577, PH1779
DNA replication, and Catalytic activity, acting on DNA: PH0059, PH0112, PH0113, PH0118, PH0119, PH0120, PH0121, PH0123, PH0124, PH0128, PH0195, PH0196, PH0263, PH0309, PHS020, PH0606, PH0610, PH0622, PH0665, PH0666, PH1280, PH1328, PH1415, PH1562, PH1563, PH1564, PH1569, PH1570, PH1571, PH1622, PH1650, PH1893, PH1894, PHS055, PH1896, PH1947
DNA replication, and DNA recombination: PH0112, PH0113, PH0118, PH0119, PH0120, PH0121, PH0123, PH0124, PH0128, PH0195, PH0196, PH0263, PH0309, PHS020, PH0606, PH0622, PH0665, PH1280, PH1328, PH1415, PH1622, PH1650, PH1893, PHS055, PH1896, PH1947
DNA replication, and Damaged DNA binding: PH0112, PH0113, PH0118, PH0119, PH0120, PH0121, PH0123, PH0124, PH0195, PH0196, PHS020, PH0606, PH0622, PH0665, PH1415, PH1622, PH1650, PH1893, PHS055, PH1896, PH1947
DNA replication: PH0112, PH0113, PH0123, PH0124, PH0195, PH0196, PHS020, PH0606, PH0665, PH1415, PH1622, PH1650, PH1947
DNA replication: PH0112, PH0113, PH0123, PHS020, PH1415, PH1947
Primosome, and Ribonuclease H superfamily: PH0124, PH0195, PH0196, PH0606, PH1650
Helix-hairpin-helix DNA-binding motif, class 1, and tRNA endonuclease-like domain superfamily: PH0128, PH0263, PH0309, PH1280, PH1328
Mixed, incl. DNA unwinding involved in DNA replication, and AI-2E family transporter: PH1562, PH1563, PH1564, PH1569, PH1570, PH1571
Mixed, incl. Tetratricopeptide-like helical domain superfamily, and ATP-dependent activity, acting on DNA: PH0026, PH0302, PH0344, PH0456, PH0611, PH0612, PH0613, PH0829, PH0900, PH1267, PH1277, PH1278, PH1616, PH1732, PH1804, PH1809, PH1810, PH1878
Mixed, incl. Tetratricopeptide-like helical domain superfamily, and Phosphoesterase MJ0912: PH0026, PH0344, PH0456, PH0829, PH0900, PH1267, PH1277, PH1278, PH1616, PH1732, PH1804, PH1878
Mixed, incl. Phosphoesterase MJ0912, and TPR repeat: PH0026, PH0344, PH0900, PH1267, PH1616, PH1732, PH1804
